MapMan bin: Cellular respiration > pyruvate oxidation > mitochondrial pyruvate dehydrogenase complex > dihydrolipoamide dehydrogenase component E3
Species: Vanilla planifolia
Database: MapMan bin assignment (PLAZA 5.0)
Identifier: 2.2.1.3
Parent bin: Cellular respiration > pyruvate oxidation > mitochondrial pyruvate dehydrogenase complex

Genes assigned to this bin (2):
- HPP92_015251
- HPP92_018273
